Organism: Streptomyces mimosae. Proteins placed by automatic annotation (unreviewed entries).

Sub-pathway: 2,5-dioxopentanoate from D-glucarate
Step 2 of 2: 5-dehydro-4-deoxyglucarate dehydratase (EC 4.2.1.41). Genes: FH607_006365 (A0A5N6AMB2)
  5-dehydro-4-deoxy-D-glucarate + H(+) = 2,5-dioxopentanoate + CO2 + H2O [RHEA:24608]

Pathway: D-glucarate degradation (carbohydrate acid metabolism) in Streptomyces mimosae.
